Valine, leucine and isoleucine biosynthesis - Paenibacillus lautus
KEGG pathway plw00290
Organism: Paenibacillus lautus (Prokaryotes > Bacteria > Bacilli > Paenibacillus)
Genes are placed on KEGG's reference pathway by orthology. The organism may not use every step.
Class: Metabolism > Amino acid metabolism

Valine/isoleucine biosynthesis, pyruvate => valine / 2-oxobutanoate => isoleucine (module M00019, complete in this genome)
(1) Pyruvate => (S)-2-Acetolactate. (S)-2-Acetolactate + CO2 <=> 2 Pyruvate (R00226, EC 2.2.1.6). Catalysed by acetolactate synthase I/II/III large subunit: ilvB (D5F53_04270), ilvB (D5F53_05515), ilvB (D5F53_14255); acetolactate synthase I/III small subunit: D5F53_04275.
(2) (S)-2-Acetolactate <=> 3-Hydroxy-3-methyl-2-oxobutanoic acid (R05071, EC 1.1.1.86). Catalysed by ketol-acid reductoisomerase: ilvC (D5F53_04280).
(3) 3-Hydroxy-3-methyl-2-oxobutanoic acid <=> (R)-2,3-Dihydroxy-3-methylbutanoate. (R)-2,3-Dihydroxy-3-methylbutanoate + NADP+ <=> 3-Hydroxy-3-methyl-2-oxobutanoic acid + NADPH + H+ (R04440, EC 1.1.1.86). Catalysed by ketol-acid reductoisomerase: ilvC.
* Alternative to steps 2-3: (S)-2-Acetolactate => (R)-2,3-Dihydroxy-3-methylbutanoate. (R)-2,3-Dihydroxy-3-methylbutanoate + NADP+ <=> (S)-2-Acetolactate + NADPH + H+ (R04439, EC 1.1.1.86). Catalysed by ketol-acid reductoisomerase: ilvC.
(4) (R)-2,3-Dihydroxy-3-methylbutanoate => 3-Methyl-2-oxobutanoic acid. (R)-2,3-Dihydroxy-3-methylbutanoate <=> 3-Methyl-2-oxobutanoic acid + H2O (R04441, EC 4.2.1.9). Catalysed by dihydroxy-acid dehydratase: ilvD (D5F53_15630), ilvD (D5F53_21585).
(5) 3-Methyl-2-oxobutanoic acid => L-Valine. L-Valine + 2-Oxoglutarate <=> 3-Methyl-2-oxobutanoic acid + L-Glutamate (R01214, EC 2.6.1.42). Catalysed by branched-chain amino acid aminotransferase: ilvE (D5F53_21945), D5F53_31250.
(6) New starting compound: 2-Oxobutanoate => (S)-2-Aceto-2-hydroxybutanoate. Pyruvate + 2-Oxobutanoate <=> (S)-2-Aceto-2-hydroxybutanoate + CO2 (R08648, EC 2.2.1.6). Catalysed by acetolactate synthase I/II/III large subunit: ilvB; acetolactate synthase I/III small subunit: D5F53_04275.
(7) (S)-2-Aceto-2-hydroxybutanoate <=> (R)-3-Hydroxy-3-methyl-2-oxopentanoate (R05069, EC 1.1.1.86). Catalysed by ketol-acid reductoisomerase: ilvC.
(8) (R)-3-Hydroxy-3-methyl-2-oxopentanoate <=> (R)-2,3-Dihydroxy-3-methylpentanoate. (R)-2,3-Dihydroxy-3-methylpentanoate + NADP+ <=> (R)-3-Hydroxy-3-methyl-2-oxopentanoate + NADPH + H+ (R05068, EC 1.1.1.86). Catalysed by ketol-acid reductoisomerase: ilvC.
(9) (R)-2,3-Dihydroxy-3-methylpentanoate => (S)-3-Methyl-2-oxopentanoic acid. (R)-2,3-Dihydroxy-3-methylpentanoate <=> (S)-3-Methyl-2-oxopentanoic acid + H2O (R05070, EC 4.2.1.9). Catalysed by dihydroxy-acid dehydratase: ilvD.
(10) (S)-3-Methyl-2-oxopentanoic acid => L-Isoleucine. L-Isoleucine + 2-Oxoglutarate <=> (S)-3-Methyl-2-oxopentanoic acid + L-Glutamate (R02199, EC 2.6.1.42). Catalysed by branched-chain amino acid aminotransferase: ilvE, D5F53_31250.

Leucine biosynthesis, 2-oxoisovalerate => 2-oxoisocaproate (module M00432, complete in this genome)
(1) 3-Methyl-2-oxobutanoic acid + Acetyl-CoA => alpha-Isopropylmalate. alpha-Isopropylmalate + CoA <=> Acetyl-CoA + 3-Methyl-2-oxobutanoic acid + H2O (R01213, EC 2.3.3.13). Catalysed by 2-isopropylmalate synthase: D5F53_03450, D5F53_04285, D5F53_06355, D5F53_07235.
(2) alpha-Isopropylmalate <=> (2R,3S)-3-Isopropylmalate. alpha-Isopropylmalate <=> 2-Isopropylmaleate + H2O (R03968, EC 4.2.1.33). Catalysed by 3-isopropylmalate/(R)-2-methylmalate dehydratase large subunit: leuC (D5F53_18290); 3-isopropylmalate/(R)-2-methylmalate dehydratase small subunit: leuD (D5F53_18285). Then: (2R,3S)-3-Isopropylmalate <=> 2-Isopropylmaleate + H2O (R04001, EC 4.2.1.33). Catalysed by 3-isopropylmalate/(R)-2-methylmalate dehydratase large subunit: leuC; 3-isopropylmalate/(R)-2-methylmalate dehydratase small subunit: leuD.
(3) (2R,3S)-3-Isopropylmalate => 4-Methyl-2-oxopentanoate. (2R,3S)-3-Isopropylmalate + NAD+ <=> (2S)-2-Isopropyl-3-oxosuccinate + NADH + H+ (R04426, EC 1.1.1.85). Catalysed by 3-isopropylmalate dehydrogenase: leuB (D5F53_04300). Then: 4-Methyl-2-oxopentanoate + CO2 <=> (2S)-2-Isopropyl-3-oxosuccinate (R01652). Non-enzymatic.

Isoleucine biosynthesis, pyruvate => 2-oxobutanoate (module M00535, partly present)
(1) Pyruvate => (R)-2-Methylmalate. Reaction R07399. No gene is listed for this step.
(2) (R)-2-Methylmalate => 2-Methylmaleate. (R)-2-Methylmalate <=> 2-Methylmaleate + H2O (R03896, EC 4.2.1.35). Catalysed by 3-isopropylmalate/(R)-2-methylmalate dehydratase large subunit: leuC; 3-isopropylmalate/(R)-2-methylmalate dehydratase small subunit: leuD.
(3) 2-Methylmaleate => D-erythro-3-Methylmalate. 2-Methylmaleate + H2O <=> D-erythro-3-Methylmalate (R03898, EC 4.2.1.35). Catalysed by 3-isopropylmalate/(R)-2-methylmalate dehydratase large subunit: leuC; 3-isopropylmalate/(R)-2-methylmalate dehydratase small subunit: leuD.
(4) D-erythro-3-Methylmalate => 2-Oxobutanoate. 2-Oxobutanoate + CO2 + NADH + H+ <=> D-erythro-3-Methylmalate + NAD+ (R00994, EC 1.1.1.85). Catalysed by 3-isopropylmalate dehydrogenase: leuB.

Further reactions
* L-Threonine => 2-Oxobutanoate. L-Threonine <=> 2-Oxobutanoate + Ammonia (R00996, EC 4.3.1.19). Catalysed by threonine dehydratase: D5F53_24740.
* L-Leucine <=> 4-Methyl-2-oxopentanoate. L-Leucine + 2-Oxoglutarate <=> 4-Methyl-2-oxopentanoate + L-Glutamate (R01090, EC 2.6.1.42). Catalysed by branched-chain amino acid aminotransferase: ilvE, D5F53_31250.

Compounds on the reference map, across all species
Pyruvate; Acetyl-CoA; 2-Oxobutanoate; L-Leucine; 3-Methyl-2-oxobutanoic acid; L-Valine; L-Threonine; 4-Methyl-2-oxopentanoate; L-Isoleucine; (S)-3-Methyl-2-oxopentanoic acid; 2-Methylmaleate; alpha-Isopropylmalate; (R)-2-Methylmalate; 2-Isopropylmaleate; 3-Hydroxy-3-methyl-2-oxobutanoic acid; (2S)-2-Isopropyl-3-oxosuccinate; (R)-2,3-Dihydroxy-3-methylbutanoate; (2R,3S)-3-Isopropylmalate; (S)-2-Aceto-2-hydroxybutanoate; (R)-2,3-Dihydroxy-3-methylpentanoate; (S)-2-Acetolactate; D-erythro-3-Methylmalate; (R)-3-Hydroxy-3-methyl-2-oxopentanoate

Modules complete in this genome
* Valine/isoleucine biosynthesis, pyruvate => valine / 2-oxobutanoate => isoleucine (M00019)
* Isoleucine biosynthesis, threonine => 2-oxobutanoate => isoleucine (M00570)
* Leucine biosynthesis, 2-oxoisovalerate => 2-oxoisocaproate (M00432)

Related pathways
* Glycine, serine and threonine metabolism; Valine, leucine and isoleucine degradation; Pyruvate metabolism
